L-lysine biosynthesis via AAA pathway in Candidatus Nitrosocaldus cavascurensis

Class: Amino-acid biosynthesis. Proteins placed by automatic annotation (unreviewed entries).

Sub-pathway: L-lysine from L-alpha-aminoadipate (Thermus route)
Step 2 of 5: [amino-group carrier protein]-L-2-aminoadipate 6-kinase (EC 2.7.2.17); [amino-group carrier protein]-L-glutamate 6-kinase (EC 2.7.2.19). Genes: lysZ (NCAV_1250, A0A2K5AS12)
  [amino-group carrier protein]-C-terminal-N-(1,4-dicarboxybutan-1-yl)-L-glutamine + ATP = [amino-group carrier protein]-C-terminal-N-(1-carboxy-5-phosphooxy-5-oxopentan-1-yl)-L-glutamine + ADP [RHEA:41944]
  [amino-group carrier protein]-C-terminal-gamma-(L-glutamyl)-L-glutamate + ATP = [amino-group carrier protein]-C-terminal-gamma-(5-phospho-L-glutamyl)-L-glutamate + ADP [RHEA:52632]
Step 3 of 5: [amino-group carrier protein]-6-phospho-L-2-aminoadipate reductase (EC 1.2.1.103); [amino-group carrier protein]-5-phospho-L-glutamate reductase (EC 1.2.1.106). Genes: lysY (NCAV_1251, A0A2K5ARY9)
  [amino-group carrier protein]-C-terminal-N-(1-carboxy-5-oxopentan-1-yl)-L-glutamine + phosphate + NADP(+) = [amino-group carrier protein]-C-terminal-N-(1-carboxy-5-phosphooxy-5-oxopentan-1-yl)-L-glutamine + NADPH + H(+) [RHEA:41948]
  [amino-group carrier protein]-C-terminal-gamma-(L-glutamyl-5-semialdehyde)-L-glutamate + phosphate + NADP(+) = [amino-group carrier protein]-C-terminal-gamma-(5-phospho-L-glutamyl)-L-glutamate + NADPH + H(+) [RHEA:52668]
Step 5 of 5: [amino group carrier protein]-lysine hydrolase (EC 3.5.1.130); [amino group carrier protein]-ornithine hydrolase (EC 3.5.1.132). Genes: lysK (NCAV_1408, A0A2K5ASJ7)
  [amino-group carrier protein]-C-terminal-gamma-(L-lysyl)-L-glutamate + H2O = [amino-group carrier protein]-C-terminal-L-glutamate + L-lysine [RHEA:48684]
  [amino-group carrier protein]-C-terminal-gamma-(L-ornithyl)-L-glutamate + H2O = [amino-group carrier protein]-C-terminal-L-glutamate + L-ornithine [RHEA:52676]
